Protoporphyrin-IX biosynthesis in Nannizzia gypsea CBS 118893

Class: Porphyrin-containing compound metabolism. Proteins placed by automatic annotation (unreviewed entries).

Sub-pathway: 5-aminolevulinate from glycine
Step 1 of 1: 5-aminolevulinate synthase (EC 2.3.1.37). Genes: MGYG_03678 (E4UTB2), MGYG_05786 (E4UXV5), MGYG_05789 (E4UXV8)
  succinyl-CoA + glycine + H(+) = 5-aminolevulinate + CO2 + CoA [RHEA:12921]

Sub-pathway: coproporphyrinogen-III from 5-aminolevulinate
Step 1 of 4: porphobilinogen synthase (EC 4.2.1.24). Genes: MGYG_05785 (E4UXV4), MGYG_06061 (E4V0C6), MGYG_01952 (E5QZ30)
  2 5-aminolevulinate = porphobilinogen + 2 H2O + H(+) [RHEA:24064]
Step 2 of 4: hydroxymethylbilane synthase (EC 2.5.1.61). Genes: MGYG_04333 (E4USC2), MGYG_06222 (E4UYP2)
  4 porphobilinogen + H2O = hydroxymethylbilane + 4 NH4(+) [RHEA:13185]
Step 4 of 4: uroporphyrinogen decarboxylase (EC 4.1.1.37). Genes: MGYG_05961 (E4V025)
  uroporphyrinogen III + 4 H(+) = coproporphyrinogen III + 4 CO2 [RHEA:19865]
  uroporphyrinogen I + 4 H(+) = coproporphyrinogen I + 4 CO2 [RHEA:31239]

Sub-pathway: protoporphyrin-IX from protoporphyrinogen-IX
Step 1 of 1: protoporphyrinogen oxidase (EC 1.3.3.4). Genes: MGYG_08797 (E4V709)
  protoporphyrinogen IX + 3 O2 = protoporphyrin IX + 3 H2O2 [RHEA:25576]

Not placed at a step:
Other members. Genes: MGYG_05783 (E4UXV2), MGYG_06367 (E4UZ39), MGYG_00382 (E5QZH7)
